2-deoxy-D-ribose 1-phosphate degradation in Oreotrochilus melanogaster

Class: Carbohydrate degradation. Proteins placed by automatic annotation (unreviewed entries).

Sub-pathway: D-glyceraldehyde 3-phosphate and acetaldehyde from 2-deoxy-alpha-D-ribose 1-phosphate
Step 2 of 2: deoxyribose-phosphate aldolase (EC 4.1.2.4). Genes: Dera (OREMEL_R00931, A0A7L3N9N9)
  2-deoxy-D-ribose 5-phosphate = D-glyceraldehyde 3-phosphate + acetaldehyde [RHEA:12821]
